Neuroactive ligand signaling - Onthophagus taurus (bull-headed dung beetle)
KEGG pathway otu04082
Organism: Onthophagus taurus (bull-headed dung beetle) (Eukaryotes > Animals > Insects > Coleoptera)
Projected from a reference pathway through KEGG orthologs, so not all of it need apply to this organism.
Class: Environmental Information Processing > Signaling molecules and interaction

Neuroactive ligand signaling is a process where receptors and ligands on the cell membrane initiate intracellular signaling pathways. It plays a crucial role in the development of various brain disorders.

Interactions and regulation (reference wiring, genes placed by orthology)
* 111422714 [GNAQ] activates Plc21C/norpA.
* Plc21C/norpA is linked to 111427268 [PRKCA] via Diacylglycerol.
* L-Glutamate is linked to 111416080 [GRM5] (relation type not given).
* 111416080 [GRM5] activates 111422714 [GNAQ].

Genes
* 111416080: metabotropic glutamate receptor 5-like [K04604]
* 111422714: guanine nucleotide-binding protein G(q) subunit alpha isoform X1 [K04634]
* Plc21C (111415786): 1-phosphatidylinositol 4,5-bisphosphate phosphodiesterase classes I and II [K05858; EC 3.1.4.11]
* norpA (111424082): 1-phosphatidylinositol 4,5-bisphosphate phosphodiesterase isoform X1 [K05858; EC 3.1.4.11]
* 111427268: protein kinase C, brain isozyme isoform X1 [K02677; EC 2.7.11.13]
